A KEGG organism pathway
Organism: Colossoma macropomum (tambaqui) (Eukaryotes > Animals > Fishes > Characiformes)
Projected from a reference pathway through KEGG orthologs, so not all of it need apply to this organism.

[Reactions]
L-Cysteine => 3-Sulfino-L-alanine. L-Cysteine + Oxygen <=> 3-Sulfino-L-alanine (R00893, EC 1.13.11.20). Catalysed by cysteine dioxygenase: cdo1 (118813239).
L-Cysteate => Taurine. L-Cysteate <=> Taurine + CO2 (R01682, EC 4.1.1.15, 4.1.1.29). Catalysed by glutamate decarboxylase: gad3 (118797141), gad1a (118805402), gad1b (118808650), gad2 (118815623); sulfinoalanine decarboxylase / aspartate 1-decarboxylase: csad (118822049).
Taurine => 5-L-Glutamyl-taurine. (5-L-Glutamyl)-peptide + Taurine <=> Peptide + 5-L-Glutamyl-taurine (R01687, EC 2.3.2.2). Catalysed by gamma-glutamyltranspeptidase / glutathione hydrolase: 118818798, 118822971, si:ch73-337l15.2 (118827338); gamma-glutamyltranspeptidase / glutathione hydrolase / leukotriene-C4 hydrolase: 118813037, 118813039, 118813040, 118813044, 118813066, 118813067, 118814016, ggt1b (118824475), ggt5b (118824519).
Taurine => Taurocholate. Choloyl-CoA + Taurine <=> CoA + Taurocholate (R03720, EC 2.3.1.65). Catalysed by bile acid-CoA:amino acid N-acyltransferase: 118799894.
3-Sulfino-L-alanine => Hypotaurine. 3-Sulfino-L-alanine <=> Hypotaurine + CO2 (R02466, EC 4.1.1.15, 4.1.1.29). Catalysed by glutamate decarboxylase: gad3, gad1a, gad1b, gad2; sulfinoalanine decarboxylase / aspartate 1-decarboxylase: csad.
Hypotaurine => Taurine. Hypotaurine + NADPH + H+ + Oxygen <=> Taurine + NADP+ + H2O (R12959, EC 1.8.1.-). Catalysed by dimethylaniline monooxygenase (N-oxide forming) / hypotaurine monooxygenase: si:dkey-239i20.4 (118815439), si:dkey-239i20.2 (118815440).
Cysteamine => Hypotaurine. Cysteamine + Oxygen <=> Hypotaurine (R02467, EC 1.13.11.19). Catalysed by cysteamine dioxygenase: adoa (118809191), adob (118823849).

[Compounds on the reference map, across all species]
Pyruvate; Acetyl-CoA; L-Glutamate; 2-Oxoglutarate; Acetate; L-Alanine; Acetaldehyde; Sulfite; L-Cysteine; Acetyl phosphate; Taurine; L-Cysteate; Hypotaurine; Sulfoacetaldehyde; 3-Sulfino-L-alanine; Cysteamine; Taurocyamine; N-Phosphotaurocyamine; Taurocholate; 2-Hydroxyethanesulfonate; 5-L-Glutamyl-taurine; Aminoacetaldehyde; Sulfoacetate; Sulfoacetyl-CoA

The pathway described above: Taurine and hypotaurine metabolism - Colossoma macropomum (tambaqui)
KEGG pathway cmao00430
Class: Metabolism > Metabolism of other amino acids

[Related pathways]
Cysteine and methionine metabolism; Glutathione metabolism; Pyruvate metabolism; Sulfur metabolism
